# Galactose metabolism - Sphingomonas lacunae
KEGG pathway slan00052
Organism: Sphingomonas lacunae (Prokaryotes > Bacteria > Alphaproteobacteria > Sphingomonas)
Projected from a reference pathway through KEGG orthologs, so not all of it need apply to this organism.
Class: Metabolism > Carbohydrate metabolism

[UDP-Gal biosynthesis, Gal => UDP-Gal (module M00554, complete in this genome)]
1. alpha-D-Galactose => alpha-D-Galactose 1-phosphate. ATP + alpha-D-Galactose <=> ADP + alpha-D-Galactose 1-phosphate (R01092, EC 2.7.1.6). Catalysed by galactokinase: galK (GV829_10815).
2. alpha-D-Galactose 1-phosphate <=> UDP-alpha-D-galactose. UDP-glucose + alpha-D-Galactose 1-phosphate <=> D-Glucose 1-phosphate + UDP-alpha-D-galactose (R00955, EC 2.7.7.12). Catalysed by UDPglucose--hexose-1-phosphate uridylyltransferase: GV829_10810.

[Further reactions]
- UDP-alpha-D-galactose <=> UDP-glucose. UDP-glucose <=> UDP-alpha-D-galactose (R00291, EC 5.1.3.2). Catalysed by UDP-glucose 4-epimerase: galE (GV829_10840).
- alpha-D-Glucose <=> alpha-D-Glucose 6-phosphate. ATP + alpha-D-Glucose <=> ADP + alpha-D-Glucose 6-phosphate (R01786, EC 2.7.1.2). Catalysed by glucokinase: glk (GV829_02765).
- alpha-D-Galactosyl-(1->3)-1D-myo-inositol <=> D-Galactose + myo-Inositol. alpha-D-Galactosyl-(1->3)-1D-myo-inositol + H2O <=> myo-Inositol + D-Galactose (R01194, EC 3.2.1.22). Catalysed by alpha-galactosidase: GV829_10805.
- Raffinose => Sucrose. Raffinose + H2O <=> D-Galactose + Sucrose (R01103, EC 3.2.1.22). Catalysed by alpha-galactosidase: GV829_10805.
- Sucrose => D-Glucose + D-Fructose. Sucrose + H2O <=> D-Fructose + D-Glucose (R00801, EC 3.2.1.20). Catalysed by alpha-glucosidase: GV829_02735, GV829_02740.
- Melibiose => D-Galactose + D-Glucose. Melibiose + H2O <=> D-Galactose + D-Glucose (R01101, EC 3.2.1.22). Catalysed by alpha-galactosidase: GV829_10805.
- Stachyose => D-Galactose + Raffinose. Stachyose + H2O <=> Raffinose + D-Galactose (R03634, EC 3.2.1.22). Catalysed by alpha-galactosidase: GV829_10805.
- D-Gal alpha 1->6D-Gal alpha 1->6D-Glucose => Melibiose + D-Galactose. D-Gal alpha 1->6D-Gal alpha 1->6D-Glucose + H2O <=> D-Galactose + Melibiose (R05549, EC 3.2.1.22). Catalysed by alpha-galactosidase: GV829_10805.
- D-Glucose 1-phosphate <=> UDP-glucose. UTP + D-Glucose 1-phosphate <=> Diphosphate + UDP-glucose (R00289, EC 2.7.7.9). Catalysed by UTP--glucose-1-phosphate uridylyltransferase: galU (GV829_13075).
- D-Glucose 1-phosphate <=> alpha-D-Glucose 6-phosphate (R00959, EC 5.4.2.2). Catalysed by phosphoglucomutase: GV829_11835.
- 3-beta-D-Galactosyl-sn-glycerol <=> Glycerol + D-Galactose. 3-beta-D-Galactosyl-sn-glycerol + H2O <=> D-Galactose + Glycerol (R01104, EC 3.2.1.22). Catalysed by alpha-galactosidase: GV829_10805.
- Epimelibiose <=> D-Mannose + D-Galactose. Epimelibiose + H2O <=> D-Mannose + D-Galactose (R01329, EC 3.2.1.22). Catalysed by alpha-galactosidase: GV829_10805.
- Melibiitol <=> D-Sorbitol + D-Galactose. Melibiitol + H2O <=> D-Sorbitol + D-Galactose (R02926, EC 3.2.1.22). Catalysed by alpha-galactosidase: GV829_10805.

[Modules complete in this genome]
- UDP-Gal biosynthesis, Gal => UDP-Gal (M00554)
